FAD biosynthesis in Aquabacter spiritensis

Class: Cofactor biosynthesis. Proteins placed by automatic annotation (unreviewed entries).

Sub-pathway: FAD from FMN
Step 1 of 1: FAD synthase (EC 2.7.7.2); riboflavin kinase (EC 2.7.1.26). Genes: EDC64_102137 (A0A4V2UYA4)
  FMN + ATP + H(+) = FAD + diphosphate [RHEA:17237]
  riboflavin + ATP = FMN + ADP + H(+) [RHEA:14357]
